Organism: Mus musculus (translated from human by orthology)
Evidence: text mining, prediction, high-throughput screens or automatic expansion of pathway diagrams; not curated as such by hand

Text-mined or predicted regulation:
- Pitx2 (Pituitary homeobox 2) induces transcription of [this gene product] [ExTRI; PMID 7476030]
- Tcf3 induces transcription of [this gene product] [ExTRI; PMID 20941551]
- Transcription factors without a cited paper, each regulates transcription of [this gene product]: Cebpa, Ctcf, E2f1, Esr1, Foxa1, Gata3, Mitf, Sox2, Stat1, Tfap2c [PAZAR, DoRothEA confidence D]; Creb1, Etv4, Sp1 [RegNetwork, TRED, DoRothEA confidence D]; Ncoa3 [ReMap, DoRothEA confidence D]

Target: Htr2a
Identifier: P35363
Protein name: 5-hydroxytryptamine receptor 2A